Transferases: transferring alkyl or aryl groups, other than methyl groups (EC 2.5) in the metabolic network rhea_MYCS2 of Mycolicibacterium smegmatis (strain ATCC 700084 / mc(2)155) (Mycobacterium smegmatis)

- (2Z,6E)-farnesyl diphosphate synthase: (2E)-geranyl diphosphate + isopentenyl diphosphate <=> diphosphate + (2Z,6E)-farnesyl diphosphate [generic compartment 1]. Genes: MSMEG_5256. EC 2.5.1.68
- thiamine phosphate synthase: 4-amino-2-methyl-5-(diphosphooxymethyl)pyrimidine + 2 H(+) + 2-(2-carboxy-4-methylthiazol-5-yl)ethyl phosphate <=> diphosphate + CO2 + thiamine phosphate [generic compartment 1]. Genes: MSMEG_0789. EC 2.5.1.3
- tRNA dimethylallyltransferase: adenosine(37) in tRNA + dimethylallyl diphosphate <=> N(6)-dimethylallyladenosine(37) in tRNA + diphosphate [generic compartment 1]. Genes: MSMEG_2734. EC 2.5.1.75
- thiamine phosphate synthase: 4-amino-2-methyl-5-(diphosphooxymethyl)pyrimidine + H(+) + 4-methyl-5-(2-phosphooxyethyl)-thiazole <=> diphosphate + thiamine phosphate [generic compartment 1]. Genes: MSMEG_0789. EC 2.5.1.3
- trans,polycis-decaprenyl diphosphate synthase: 7 diphosphate + (2Z,6Z,10Z,14Z,18Z,22Z,26Z,30Z,34E)-decaprenyl diphosphate <=> 7 isopentenyl diphosphate + (2Z,6E)-farnesyl diphosphate [generic compartment 1]. Genes: MSMEG_4490. EC 2.5.1.86
- thiamine phosphate synthase: 4-amino-2-methyl-5-(diphosphooxymethyl)pyrimidine + 2-[(2R,5Z)-2-carboxy-4-methylthiazol-5(2H)-ylidene]ethyl phosphate + 2 H(+) <=> diphosphate + CO2 + thiamine phosphate [generic compartment 1]. Genes: MSMEG_0789. EC 2.5.1.3
- heme o synthase: diphosphate + Fe(II)-heme o <=> (2E,6E)-farnesyl diphosphate + heme b + H2O [generic compartment 1]. Genes: MSMEG_3105. EC 2.5.1.141
- methionine adenosyltransferase: diphosphate + S-adenosyl-L-methionine + phosphate <=> ATP + L-methionine + H2O [generic compartment 1]. Genes: MSMEG_3055. EC 2.5.1.6
- 3-deoxy-7-phosphoheptulonate synthase: 7-phospho-2-dehydro-3-deoxy-D-arabino-heptonate + phosphate <=> D-erythrose 4-phosphate + phosphoenolpyruvate + H2O [generic compartment 1]. Genes: MSMEG_4244. EC 2.5.1.54
